L-tryptophan biosynthesis in Theileria equi strain WA

Class: Amino-acid biosynthesis. Proteins placed by automatic annotation (unreviewed entries).

Sub-pathway: L-tryptophan from chorismate
Step 4 of 5: indole-3-glycerol-phosphate synthase (EC 4.1.1.48). Genes: BEWA_019770 (L0AVS7)
  1-(2-carboxyphenylamino)-1-deoxy-D-ribulose 5-phosphate + H(+) = (1S,2R)-1-C-(indol-3-yl)glycerol 3-phosphate + CO2 + H2O [RHEA:23476]
